Xylan degradation in Niveomyces insectorum RCEF 264

Class: Glycan degradation. Proteins placed by automatic annotation (unreviewed entries).

Other members. Genes: SPI_04442 (A0A162J2L5), SPI_00477 (A0A162JFS9), SPI_05497 (A0A167T9Z1)
